# O-Antigen nucleotide sugar biosynthesis - Staphylococcus sp. AntiMn-1
KEGG pathway stap00541
Organism: Staphylococcus sp. AntiMn-1 (Prokaryotes > Bacteria > Bacilli > Staphylococcus)
Genes are placed on KEGG's reference pathway by orthology. The organism may not use every step.
Only part of this genome's gene assignments is listed here.
Class: Metabolism > Glycan biosynthesis and metabolism

UDP-GalNAcA biosynthesis, UDP-GlcNAc => UDP-GalNAcA (module M01036, partly present):
1) UDP-N-acetyl-alpha-D-glucosamine => UDP-N-acetyl-2-amino-2-deoxy-D-glucuronate. UDP-N-acetyl-alpha-D-glucosamine + 2 NAD+ + H2O <=> UDP-N-acetyl-2-amino-2-deoxy-D-glucuronate + 2 NADH + 2 H+ (R00421, EC 1.1.1.136). Catalysed by UDP-N-acetyl-D-glucosamine/UDP-N-acetyl-D-galactosamine dehydrogenase: AOB58_1471.
2) UDP-N-acetyl-2-amino-2-deoxy-D-glucuronate <=> UDP-N-acetyl-D-galactosaminuronic acid. Reaction R08706.
3) From the substrate of step 1: UDP-N-acetyl-alpha-D-glucosamine => UDP-N-acetyl-D-galactosamine. Reaction R00418.
4) UDP-N-acetyl-D-galactosamine => UDP-N-acetyl-D-galactosaminuronic acid. UDP-N-acetyl-D-galactosamine + 2 NAD+ + H2O <=> UDP-N-acetyl-D-galactosaminuronic acid + 2 NADH + 2 H+ (R06894, EC 1.1.1.-). Catalysed by UDP-N-acetyl-D-glucosamine/UDP-N-acetyl-D-galactosamine dehydrogenase: AOB58_1471.

Further reactions:
  UDP-N-acetyl-alpha-D-glucosamine => UDP-2-acetamido-4-dehydro-2,6-dideoxyglucose. UDP-N-acetyl-alpha-D-glucosamine <=> UDP-2-acetamido-4-dehydro-2,6-dideoxyglucose + H2O (R10266, EC 4.2.1.135). Catalysed by UDP-N-acetylglucosamine 4,6-dehydratase: AOB58_1479.
  UDP-N-acetyl-2-amino-2-deoxy-D-glucuronate => UDP-2-acetamido-2-deoxy-alpha-D-ribo-hex-3-uluronate. UDP-N-acetyl-2-amino-2-deoxy-D-glucuronate + NAD+ <=> UDP-2-acetamido-2-deoxy-alpha-D-ribo-hex-3-uluronate + NADH + H+ (R10140, EC 1.1.1.335). Catalysed by UDP-N-acetyl-2-amino-2-deoxyglucuronate dehydrogenase: AOB58_517.
  UDP-N-acetyl-alpha-D-glucosamine <=> UDP-N-acetyl-D-mannosamine (R00420, EC 5.1.3.14). Catalysed by UDP-N-acetylglucosamine 2-epimerase (non-hydrolysing): AOB58_2636.
  N-Acetylneuraminate => N-Acetyl-D-mannosamine. N-Acetylneuraminate <=> N-Acetyl-D-mannosamine + Pyruvate (R01811, EC 4.1.3.3). Catalysed by N-acetylneuraminate lyase: AOB58_2225.
  D-Glucose 1-phosphate <=> UDP-glucose. UTP + D-Glucose 1-phosphate <=> Diphosphate + UDP-glucose (R00289, EC 2.7.7.9). Catalysed by UTP--glucose-1-phosphate uridylyltransferase: AOB58_1231, AOB58_1844.
  N-Acetyl-alpha-D-glucosamine 1-phosphate => UDP-N-acetyl-alpha-D-glucosamine. UTP + N-Acetyl-alpha-D-glucosamine 1-phosphate <=> Diphosphate + UDP-N-acetyl-alpha-D-glucosamine (R00416, EC 2.7.7.23). Catalysed by bifunctional UDP-N-acetylglucosamine pyrophosphorylase / glucosamine-1-phosphate N-acetyltransferase: AOB58_1539.
